MapMan bin: Protein homeostasis > ubiquitin-proteasome system > ubiquitin-fold protein conjugation > UFM conjugation > ubiquitin-fold protein (UFM)
Species: Spirodela polyrhiza
Database: MapMan bin assignment (MapMan store resource 545)
Identifier: 19.2.2.6.1
Parent bin: Protein homeostasis > ubiquitin-proteasome system > ubiquitin-fold protein conjugation > UFM conjugation

Genes assigned to this bin (1):
- spipo13g0009200
